Phospholipid metabolism in Aquabacterium olei

Class: Lipid metabolism. Proteins placed by automatic annotation (unreviewed entries).

Member: acyl phosphate:glycerol-3-phosphate acyltransferase (EC 2.3.1.275). Genes: plsY (DEH84_09920, A0A2U8FTZ4)
  an acyl phosphate + sn-glycerol 3-phosphate = a 1-acyl-sn-glycero-3-phosphate + phosphate [RHEA:34075]
Member: phosphate acyltransferase (EC 2.3.1.274). Genes: plsX (DEH84_07425, A0A2U8FQX8)
  a fatty acyl-[ACP] + phosphate = an acyl phosphate + holo-[ACP] [RHEA:42292]
